nitric oxide biosynthesis II (mammals)

Organism: Eutrema salsugineum
Source: EsalsugineumCyc enzyme list, placed on PMN pathways by enzyme name (computationally predicted pathway/genome database)

Identifier: PWY-4983
Synonyms: L-citrulline-NO cycle; L-citrulline-nitric oxide cycle
Pathway class: L-arginine Degradation; Nitric Oxide Biosynthesis; L-arginine Biosynthesis
Evidence in the reference record: computational

Summary (from the reference record of this pathway):
General background: The metabolism of L-arginine comprises various pathways that overlap and interconnect with each other such as the arginine biosynthesis II (acetyl cycle), urea cycle and the citrulline-nitric oxide cycle (this pathway). Nitric oxide (NO), the main product of this cycle, has been established for some time as a unique type of biological messenger in animal cells [PMID 17513437]. Moreover, also plants have been shown to produce NO in a variety of biochemical and chemical processes. NO has been reported to play an important role in signal transduction pathways and is included in such vital physiological responses as modulation of hormonal, wounding and defense responses, and regulation of cell death [PMID 11286923] [PMID 15231269]. About the pathway: The biosynthesis of NO in both plants and animals is primarily catalyzed by nitric oxide synthase (NOS). The debate whether or not NOS exists and operates in plants is ongoing. However, a nitric oxide synthase (AtNOS1) producing NO while converting L-arginine to citrulline has been identified and partially characterized in Arabidopsis thaliana [PMID 14526079]. Nevertheless, the controversies about the enzyme [PMID 17030145] demands further investigation to shed light on biosynthesis and regulation of NO production in plants. Argininosuccinate synthetase (ASS, EC 6.3.4.5) catalyses the condensation of citrulline and aspartate to form argininosuccinate, the immediate precursor of arginine. This enzyme has not yet been identified in Arabidopsis thaliana but the presence of argininosuccinate in Arabidopsis substantiates the existence of the reaction. The final step, the reversible conversion of argininosuccinate to arginate and fumarate catalyzed by the argininosuccinate lyase has been demonstrated in Arabidopsis; the enzyme was partially purified and characterized from Arabidopsis leaves [PMID 17651442]. This enzyme, together with argininosuccinate synthetase is also constituent of the arginine biosynthesis and the urea cycle indicating the complex regulation of these pathways in plants.

Reaction steps:
1. 2 L-arginine + 3 NADPH + H+ + 4 dioxygen => 2 L-citrulline + 2 nitric oxide + 3 NADP+ + 4 H2O (EC 1.14.13.39; NITRIC-OXIDE-SYNTHASE-RXN)
   enzyme: nitric oxide synthase, encoded by THHALV10028526M.G, THHALV10005825M.G, THHALV10010252M.G
   follows step 3
2. L-aspartate + L-citrulline + ATP => H+ + L-arginino-succinate + diphosphate + AMP (EC 6.3.4.5; ARGSUCCINSYN-RXN)
   enzyme: argininosuccinate synthase, encoded by THHALV10025000M.G
3. L-arginino-succinate => L-arginine + fumarate (EC 4.3.2.1; ARGSUCCINLYA-RXN)
   enzyme: argininosuccinate lyase, encoded by THHALV10013269M.G

Genes (5): THHALV10028526M.G, THHALV10005825M.G, THHALV10010252M.G, THHALV10025000M.G, THHALV10013269M.G
